Ligand: CCN2
Organism: Ovis aries

Receptors in cell-cell communication lists:
1. EGFR: listed by ConnectomeDB2025; inferred from the human pair; PMID 23929714
2. FGFR1: listed by ConnectomeDB2025; inferred from the human pair; PMID 21914781
3. FGFR2: listed by ConnectomeDB2025; inferred from the human pair; PMID 23142580
4. FGFR3: listed by ConnectomeDB2025; inferred from the human pair; PMID 23142580
5. IGF2R: listed by ConnectomeDB2025; inferred from the human pair; PMID 22511630
6. ITGA5: listed by ConnectomeDB2025; inferred from the human pair; PMID 18167060
7. ITGAM: listed by ConnectomeDB2025; inferred from the human pair; PMID 12036876, 12736251
8. ITGB1 (Integrin beta-1): listed by ConnectomeDB2025; inferred from the human pair; PMID 21771732
9. ITGB2 (Integrin beta-2): listed by ConnectomeDB2025; inferred from the human pair; PMID 12036876, 12736251
10. LRP1: listed by ConnectomeDB2025; inferred from the human pair; PMID 14585398
11. LRP6: listed by ConnectomeDB2025; inferred from the human pair; PMID 15105373
12. NTRK1: listed by ConnectomeDB2025; inferred from the human pair; PMID 15601748
13. TGFBR1: listed by ConnectomeDB2025; inferred from the human pair; PMID 39095854